Protein export - Tatumella sp. TA1
KEGG pathway tatu03060
Organism: Tatumella sp. TA1 (Prokaryotes > Bacteria > Enterobacteria > Tatumella)
Projected from a reference pathway through KEGG orthologs, so not all of it need apply to this organism.
Only part of this genome's gene assignments is listed here.
Class: Genetic Information Processing > Folding, sorting and degradation

Genes:
- ffs (EFZ10_03950): signal recognition particle 4.5S RNA [K01983]
- secA (EFZ10_03080): preprotein translocase subunit SecA [K03070; EC 7.4.2.8]
- secB (EFZ10_16295): preprotein translocase subunit SecB [K03071]
- secE (EFZ10_00500): preprotein translocase subunit SecE [K03073]
- secF (EFZ10_02960): preprotein translocase subunit SecF [K03074]
- secG (EFZ10_01500): preprotein translocase subunit SecG [K03075]
- secY (EFZ10_00790): preprotein translocase subunit SecY [K03076]
- ftsY (EFZ10_00125): fused signal recognition particle receptor [K03110]
- tatE (EFZ10_14315): sec-independent protein translocase protein TatA [K03116]
- tatB (EFZ10_14310): sec-independent protein translocase protein TatB [K03117]
- tatC (EFZ10_14305): sec-independent protein translocase protein TatC [K03118]
- yajC (EFZ10_02950): preprotein translocase subunit YajC [K03210]
- yidC (EFZ10_16410): YidC/Oxa1 family membrane protein insertase [K03217]
- tatE (EFZ10_04300): sec-independent protein translocase protein TatE [K03425]
